One subsystem of EMBL GEMs Pelobacter acetylenicus DSM 3246, a genome-scale metabolic model of Pelobacter acetylenicus DSM 3246: 9 reactions and 16 genes.
The model file names no subsystems; reactions are grouped by the subsystem or pathway that their identifiers have in BiGG, VMH, KEGG or MetaCyc, so a group may be only a fragment of its pathway.

1. Alanyl aminopeptidase (cys-gly), EC 3.4.13.18
   Cys-Gly + H2O => L-Cysteine + Glycine  (cytosol)
   Genes: WP_072286414.1 or WP_072288111.1

2. Sulfate adenyltransferase, EC 2.7.7.4
   ATP + GTP + H2O + Sulfate => Adenosine 5'-phosphosulfate + GDP + Phosphate + Diphosphate  (cytosol)
   Genes: WP_072286011.1 or (WP_072287503.1 and WP_072287504.1)

3. Adenylyl-sulfate kinase, EC 2.7.1.25
   Adenosine 5'-phosphosulfate + ATP => ADP + H+ + 3'-Phosphoadenylyl sulfate  (cytosol)
   Genes: WP_072287749.1

4. Phosphoadenylyl-sulfate reductase (thioredoxin), EC 1.8.4.8
   3'-Phosphoadenylyl sulfate + Reduced thioredoxin => 2 H+ + Adenosine 3',5'-bisphosphate + Sulfite + Oxidized thioredoxin  (cytosol)
   Genes: WP_072286126.1 or WP_072286498.1

5. 3',5'-bisphosphate nucleotidase, EC 3.1.3.7
   H2O + Adenosine 3',5'-bisphosphate => AMP + Phosphate  (cytosol)
   Genes: WP_072287465.1 or WP_083558784.1

6. Phosphoadenylyl-sulfate reductase (glutaredoxin), EC 1.8.4.8
   Glutaredoxin (reduced) + 3'-Phosphoadenylyl sulfate => Glutaredoxin (oxidized) + 2 H+ + Adenosine 3',5'-bisphosphate + Sulfite  (cytosol)
   Genes: WP_072288041.1

7. Serine O-acetyltransferase, EC 2.3.1.30
   Acetyl-CoA + L-Serine <=> O-Acetyl-L-serine + CoA  (cytosol)
   Genes: WP_072288198.1 or WP_083558651.1

8. Cysteine synthase, EC 2.5.1.65
   O-Acetyl-L-serine + Hydrogen sulfide => Acetate + L-Cysteine + H+  (cytosol)
   Genes: WP_072286708.1 or WP_072287024.1

9. O-acetyl-L-serine sulfhydrylase, EC 2.5.1.47
   O-Acetyl-L-serine + Thiosulfate => Acetate + S-Sulfo-L-cysteine  (cytosol)
   Genes: WP_072285518.1

Subsystem: Cysteine Metabolism